# Solute transport > channels > anion channel (QUAC/ALMT)

Organism: Dioscorea dumetorum
Source: MapMan bin assignment (PLAZA 5.0)

Genes assigned to this bin (17):
- DDU002G0139
- DDU102G0052
- DDU165G0012
- DDU359G0041
- DDU412G0011
- DDU440G0222
- DDU457G0002
- DDU486G0058
- DDU512G0027
- DDU556G1053
- DDU613G0037
- DDU637G0120
- DDU640G0027
- DDU736G0016
- DDU739G0543
- DDU879G0425
- DDU909G0023

Identifier: 24.3.11
Parent bin: Solute transport > channels
